One subsystem of AGORA2 Bacillus simplex ERR2221243, a genome-scale metabolic model of Bacillus simplex ERR2221243, version 2.01: 4 reactions and 5 genes.

reaction | equation | compartment | EC | gene rule | PMID
4-oxalocrotonate tautomerase | 2-Hydroxymuconate ⇌ 4-Oxalocrotonate | cytosol | 5.3.2.6 | ERR2221243.contigs.RAST.CDS.5170 or ERR2221243.contigs.RAST.CDS.1177 | -
4-carboxymuconolactone decarboxylase | 2-Carboxy-2,5-dihydro-5-oxofuran-2-acetate + proton → 5-Oxo-4,5-dihydrofuran-2-acetate + Carbon dioxide | cytosol | 4.1.1.44 | ERR2221243.contigs.RAST.CDS.4368 | -
3-oxoadipate enol-lactone hydrolase | 5-Oxo-4,5-dihydrofuran-2-acetate + Water → 3-Oxoadipate + proton | cytosol | 3.1.1.24 | ERR2221243.contigs.RAST.CDS.2889 | -
muconate cycloisomerase | cis,cis-Muconate + proton ⇌ mucolactone | cytosol | 5.5.1.1 | ERR2221243.contigs.RAST.CDS.282 | -

Genes: ERR2221243.contigs.RAST.CDS.5170, ERR2221243.contigs.RAST.CDS.1177, ERR2221243.contigs.RAST.CDS.4368, ERR2221243.contigs.RAST.CDS.282, ERR2221243.contigs.RAST.CDS.2889

Subsystem: Benzoate degradation